# Xylene degradation - Anaeromyxobacter paludicola
KEGG pathway apau00622
Organism: Anaeromyxobacter paludicola (Prokaryotes > Bacteria > Myxococcota > Anaeromyxobacter)
Derived from the reference map by orthology, which does not show that the pathway is active here.
Class: Metabolism > Xenobiotics biodegradation and metabolism

Reactions
4-Hydroxy-2-oxopentanoate => Pyruvate + Acetaldehyde. Acetaldehyde + Pyruvate <=> 4-Hydroxy-2-oxopentanoate (R00750, EC 4.1.3.39). Catalysed by 4-hydroxy 2-oxovalerate aldolase: AMPC_02820.
Acetaldehyde <=> Acetyl-CoA. Acetaldehyde + CoA + NAD+ <=> Acetyl-CoA + NADH + H+ (R00228, EC 1.2.1.10). Catalysed by acetaldehyde dehydrogenase: mhpF (AMPC_02830).
